Organism: Candidatus Xianfuyuplasma coldseepsis. Proteins placed by automatic annotation (unreviewed entries).

Sub-pathway: CoA from (R)-pantothenate
Step 1 of 5: pantothenate kinase (EC 2.7.1.33). Genes: coaX (G4Z02_07240, A0A7L7KTB9)
  (R)-pantothenate + ATP = (R)-4'-phosphopantothenate + ADP + H(+) [RHEA:16373]
Step 4 of 5: pantetheine-phosphate adenylyltransferase (EC 2.7.7.3). Genes: coaD (G4Z02_08205, A0A7L7KSP0)
  (R)-4'-phosphopantetheine + ATP + H(+) = 3'-dephospho-CoA + diphosphate [RHEA:19801]
Step 5 of 5: dephospho-CoA kinase (EC 2.7.1.24). Genes: coaE (G4Z02_07270, A0A7L7KUU8)
  3'-dephospho-CoA + ATP = ADP + CoA + H(+) [RHEA:18245]

Pathway: coenzyme A biosynthesis (cofactor biosynthesis) in Candidatus Xianfuyuplasma coldseepsis.
